Pathway: Base excision repair - Myxococcus faecalis
KEGG pathway mfae03410
Organism: Myxococcus faecalis (Prokaryotes > Bacteria > Myxococcota > Myxococcus)
Derived from the reference map by orthology, which does not show that the pathway is active here.
Only part of this genome's gene assignments is listed here.
Class: Genetic Information Processing > Replication and repair

## Genes
ligA (VZP55_21350): DNA ligase (NAD+) [K01972; EC 6.5.1.2]
polA (VZP55_35080): DNA polymerase I [K02335; EC 2.7.7.7]
mutY (VZP55_41675): A/G-specific adenine glycosylase [K03575; EC 3.2.2.31]
ung (VZP55_06830): uracil-DNA glycosylase [K03648; EC 3.2.2.27]
mug (VZP55_39250): double-stranded uracil-DNA glycosylase [K03649; EC 3.2.2.28]
VZP55_16905: DNA-3-methyladenine glycosylase [K03652; EC 3.2.2.21]
mutM (VZP55_19650): formamidopyrimidine-DNA glycosylase [K10563; EC 3.2.2.23, 4.2.99.18]
mutM (VZP55_24745): formamidopyrimidine-DNA glycosylase [K10563; EC 3.2.2.23, 4.2.99.18]
nth (VZP55_03060): endonuclease III [K10773; EC 3.2.2.-, 4.2.99.18]
nth (VZP55_17215): endonuclease III [K10773; EC 3.2.2.-, 4.2.99.18]
nth (VZP55_34640): endonuclease III [K10773; EC 3.2.2.-, 4.2.99.18]
